One subsystem of AGORA2 Escherichia coli MS 79 10, a genome-scale metabolic model of Escherichia coli MS 79 10, version 2.01: 4 reactions and 3 genes.

1. Dimethylallyltranstransferase, EC 2.5.1.1
   Dimethylallyl diphosphate + Isopentenyl diphosphate → Geranyl diphosphate + Diphosphate  (cytosol)
   Genes: HMPREF9349_RS19560 and HMPREF9349_RS13420 and unknown genes
   Rhea 22411; KEGG R01658; MetaNetX MNXR97512

2. Geranyltranstransferase, EC 2.5.1.10
   Geranyl diphosphate + Isopentenyl diphosphate → Farnesyl diphosphate + Diphosphate  (cytosol)
   Genes: unknown gene and HMPREF9349_RS13420 and unknown gene and HMPREF9349_RS19560
   Rhea 19364; KEGG R02003; MetaNetX MNXR99634

3. Farnesyltranstransferase, EC 2.5.1.29
   Farnesyl diphosphate + Isopentenyl diphosphate → 2-trans,6-trans,10-trans-geranylgeranyl diphosphate(3-) + Diphosphate  (cytosol)
   Genes: HMPREF9349_RS13420
   MetaNetX MNXR55435

4. Farnesyltranstransferase (Trans, Trans, Cis-Geranylgeranyl Diphosphate-Generating), EC 2.5.1.-
   Farnesyl diphosphate + Isopentenyl diphosphate → Diphosphate + trans,trans,cis-Geranylgeranyl diphosphate  (cytosol)
   Genes: HMPREF9349_RS08265
   MetaNetX MNXR99666

Subsystem: Cholesterol metabolism